Amino acid metabolism > biosynthesis > glutamate family > glutamate-derived amino acids > arginine > carbamoyl phosphate synthetase heterodimer > small subunit
Brassica napus, MapMan bin assignment (PLAZA 5.0)

Identifier: 4.1.1.1.2.1.2
Parent bin: Amino acid metabolism > biosynthesis > glutamate family > glutamate-derived amino acids > arginine > carbamoyl phosphate synthetase heterodimer

Genes assigned to this bin (4):
- C06p43290
- A07p35920
- C02p26550
- A02p15970
